Bostr.7128s0256 targets
Boechera stricta, PlantRegMap

Method: promoter scan with the factor's binding motif, no further support

Genes with the motif in their promoter (565):
Bostr.6758s0040, Bostr.20505s0002, Bostr.19424s0845, Bostr.26959s0438, Bostr.2128s0150, Bostr.2199s0033, Bostr.22157s0115, Bostr.26833s0858, Bostr.0568s0197, Bostr.7200s0116, Bostr.7128s0382, Bostr.11793s0011, Bostr.7903s0089, Bostr.14216s0002, Bostr.7867s0013, Bostr.20903s0080, Bostr.19046s0042, Bostr.7200s0010, Bostr.19424s0414, Bostr.26959s0414, Bostr.27895s0127, Bostr.7867s1359, Bostr.3227s0001, Bostr.25301s0003, Bostr.2570s0021,
Bostr.29223s0062, Bostr.3877s0009, Bostr.22252s0097, Bostr.20903s0037, Bostr.25219s0029, Bostr.10273s0246, Bostr.29246s0018, Bostr.29223s0077, Bostr.12184s0001, Bostr.0697s0155, Bostr.7128s0472, Bostr.30275s0032, Bostr.20129s0392, Bostr.1040s0069, Bostr.7128s0311, Bostr.20055s0008, Bostr.23794s0193, Bostr.7867s0244, Bostr.19424s0899, Bostr.13404s0027, Bostr.7128s0142, Bostr.20129s0041, Bostr.14419s0064, Bostr.9600s0010, Bostr.7128s0031,
Bostr.20129s0015, Bostr.1460s0181, Bostr.13129s0225, Bostr.10064s0010, Bostr.13158s0330, Bostr.7128s0138, Bostr.18351s0402, Bostr.13404s0004, Bostr.7867s1075, Bostr.0556s0295, Bostr.0556s0317, Bostr.20129s0204, Bostr.2618s0044, Bostr.28625s0324, Bostr.26675s0273, Bostr.13671s0298, Bostr.7867s0447, Bostr.26675s0293, Bostr.20905s0001, Bostr.3148s0082, Bostr.25993s0145, Bostr.3148s0042, Bostr.9017s0008, Bostr.13129s0268, Bostr.23794s0013,
Bostr.25542s0029, Bostr.15774s0210, Bostr.12659s0380, Bostr.25463s0154, Bostr.26675s0363, Bostr.2570s0101, Bostr.0568s0395, Bostr.20505s0105, Bostr.29223s0058, Bostr.2902s0067, Bostr.29223s0034, Bostr.6864s0272, Bostr.0124s0020, Bostr.13129s0419, Bostr.26833s0944, Bostr.22157s0109, Bostr.3751s0025, Bostr.26833s0097, Bostr.22252s0060, Bostr.12659s0262, Bostr.6864s0187, Bostr.3751s0030, Bostr.13158s0221, Bostr.10040s0005, Bostr.7867s1490,
Bostr.15563s0001, Bostr.19427s0048, Bostr.12481s0001, Bostr.10199s0105, Bostr.29514s0003, Bostr.18975s0001, Bostr.13158s0137, Bostr.25993s0586, Bostr.3359s0096, Bostr.24399s0046, Bostr.6251s0026, Bostr.7867s1061, Bostr.7365s0060, Bostr.29044s0006, Bostr.27991s0146, Bostr.13671s0344, Bostr.22157s0055, Bostr.19424s0326, Bostr.25494s0036, Bostr.0568s0131, Bostr.1460s0216, Bostr.3288s0028, Bostr.25993s0023, Bostr.26959s0395, Bostr.2983s0013,
Bostr.20903s0032, Bostr.10273s0030, Bostr.15697s0052, Bostr.7867s0990, Bostr.30275s0342, Bostr.7128s0011, Bostr.13083s0047, Bostr.18351s0293, Bostr.21738s0001, Bostr.25542s0106, Bostr.0697s0089, Bostr.0568s0189, Bostr.25494s0010, Bostr.0124s0185, Bostr.12659s0317, Bostr.7903s0170, Bostr.0124s0195, Bostr.18351s0175, Bostr.25463s0378, Bostr.12659s0011, Bostr.10199s0159, Bostr.7128s0348, Bostr.13158s0226, Bostr.26527s0324, Bostr.13175s0037,
Bostr.21132s0003, Bostr.25993s0530, Bostr.26527s0027, Bostr.19424s0765, Bostr.15697s0282, Bostr.3640s0063, Bostr.25463s0191, Bostr.7867s0250, Bostr.5325s0084, Bostr.8819s0010, Bostr.18473s0334, Bostr.23794s0517, Bostr.0597s0040, Bostr.19424s0169, Bostr.3877s0001, Bostr.7867s0168, Bostr.7128s0227, Bostr.7867s1433, Bostr.26833s0264, Bostr.29827s0087, Bostr.0124s0124, Bostr.2199s0038, Bostr.17775s0011, Bostr.15774s0307, Bostr.26833s0251,
Bostr.26959s0437, Bostr.10040s0144, Bostr.12659s0108, Bostr.3288s0192, Bostr.4824s0064, Bostr.15654s0084, Bostr.19424s0201, Bostr.25542s0140, Bostr.0697s0141, Bostr.28243s0004, Bostr.13671s0290, Bostr.18473s0235, Bostr.9638s0009, Bostr.24513s0144, Bostr.18351s0155, Bostr.0568s0046, Bostr.19427s0009, Bostr.28625s0266, Bostr.8192s0001, Bostr.26527s0057, Bostr.25219s0481, Bostr.20129s0211, Bostr.0556s0408, Bostr.30373s0001, Bostr.15697s0362,
Bostr.7128s0137, Bostr.18351s0204, Bostr.6251s0104, Bostr.20129s0020, Bostr.25463s0224, Bostr.22157s0097, Bostr.13158s0203, Bostr.7867s1073, Bostr.22252s0305, Bostr.18473s0111, Bostr.28243s0005, Bostr.25219s0570, Bostr.7128s0155, Bostr.26833s0810, Bostr.7867s0456, Bostr.26959s0367, Bostr.26833s0305, Bostr.6864s0260, Bostr.10273s0404, Bostr.25463s0223, Bostr.0556s0309, Bostr.22252s0042, Bostr.3751s0043, Bostr.7867s1115, Bostr.10040s0331,
Bostr.27895s0003, Bostr.30275s0285, Bostr.7128s0704, Bostr.25219s0456, Bostr.20505s0133, Bostr.6885s0001, Bostr.26675s0400, Bostr.2618s0013, Bostr.15774s0284, Bostr.30275s0287, Bostr.19424s0923, Bostr.15774s0152, Bostr.25219s0136, Bostr.0568s0006, Bostr.30275s0449, Bostr.26675s0438, Bostr.7867s0369, Bostr.26833s0199, Bostr.10058s0046, Bostr.7867s0345, Bostr.3751s0026, Bostr.27991s0197, Bostr.30275s0045, Bostr.9345s0071, Bostr.9764s0001,
Bostr.25219s0139, Bostr.22252s0027, Bostr.3359s0065, Bostr.3640s0079, Bostr.18473s0380, Bostr.26527s0339, Bostr.25542s0015, Bostr.29223s0025, Bostr.1774s0035, Bostr.26833s0108, Bostr.29223s0082, Bostr.26527s0012, Bostr.19424s0928, Bostr.29505s0038, Bostr.5224s0024, Bostr.10273s0482, Bostr.7365s0063, Bostr.26833s0041, Bostr.20903s0033, Bostr.10040s0326, Bostr.7128s0600, Bostr.24513s0053, Bostr.25463s0153, Bostr.20129s0049, Bostr.26833s0066,
Bostr.20505s0185, Bostr.12302s0102, Bostr.2128s0043, Bostr.19424s0693, Bostr.0597s0132, Bostr.26675s0198, Bostr.11793s0117, Bostr.27895s0005, Bostr.26959s0218, Bostr.10199s0079, Bostr.2570s0073, Bostr.1460s0182, Bostr.19427s0056, Bostr.30057s0040, Bostr.26326s0046, Bostr.7867s0879, Bostr.19424s1157, Bostr.2983s0174, Bostr.15697s0284, Bostr.26527s0422, Bostr.2618s0006, Bostr.15697s0327, Bostr.8819s0026, Bostr.13158s0345, Bostr.12645s0025,
Bostr.7128s0096, Bostr.7200s0093, Bostr.15774s0133, Bostr.7867s0022, Bostr.21422s0001, Bostr.2128s0156, Bostr.13158s0225, Bostr.2902s0105, Bostr.19412s0001, Bostr.0568s0501, Bostr.15774s0054, Bostr.7200s0192, Bostr.27991s0034, Bostr.14018s0001, Bostr.7867s0848, Bostr.25993s0092, Bostr.26675s0120, Bostr.26959s0197, Bostr.15697s0180, Bostr.19424s0206, Bostr.26675s0396, Bostr.7128s0467, Bostr.2570s0156, Bostr.2021s0026, Bostr.0568s0305,
Bostr.30057s0069, Bostr.7867s0969, Bostr.25542s0016, Bostr.30275s0106, Bostr.26959s0145, Bostr.23794s0874, Bostr.26675s0278, Bostr.19424s0433, Bostr.7903s0138, Bostr.24513s0182, Bostr.20558s0001, Bostr.2983s0027, Bostr.2021s0085, Bostr.3148s0072, Bostr.26675s0193, Bostr.26833s0225, Bostr.10689s0108, Bostr.15697s0028, Bostr.7867s0023, Bostr.28243s0043, Bostr.25542s0111, Bostr.5022s0103, Bostr.10199s0006, Bostr.19424s0100, Bostr.26527s0288,
Bostr.26527s0464, Bostr.5022s0047, Bostr.15697s0283, Bostr.20055s0041, Bostr.13129s0178, Bostr.26959s0412, Bostr.0556s0158, Bostr.10199s0165, Bostr.24513s0202, Bostr.2983s0003, Bostr.10058s0030, Bostr.7867s1373, Bostr.0568s0132, Bostr.9600s0036, Bostr.19424s1000, Bostr.29827s0162, Bostr.2570s0071, Bostr.15774s0010, Bostr.25993s0086, Bostr.25463s0036, Bostr.10273s0228, Bostr.25542s0019, Bostr.10689s0081, Bostr.0124s0056, Bostr.2902s0232,
Bostr.9638s0110, Bostr.18351s0223, Bostr.15774s0105, Bostr.30275s0148, Bostr.6251s0149, Bostr.6758s0026, Bostr.19424s0415, Bostr.28243s0055, Bostr.24399s0016, Bostr.7867s1478, Bostr.25463s0128, Bostr.29223s0095, Bostr.19424s0976, Bostr.0597s0053, Bostr.22252s0206, Bostr.18473s0079, Bostr.26959s0408, Bostr.23794s0682, Bostr.20129s0114, Bostr.7867s1515, Bostr.29514s0032, Bostr.7903s0109, Bostr.20129s0417, Bostr.24513s0005, Bostr.27895s0092,
Bostr.18351s0244, Bostr.26833s0646, Bostr.11793s0095, Bostr.10273s0314, Bostr.18473s0215, Bostr.0556s0308, Bostr.25494s0016, Bostr.0568s0191, Bostr.20129s0393, Bostr.18351s0403, Bostr.26527s0217, Bostr.3359s0094, Bostr.28625s0267, Bostr.20129s0115, Bostr.7128s0681, Bostr.26959s0392, Bostr.7200s0083, Bostr.26833s0002, Bostr.0556s0457, Bostr.0568s0118, Bostr.13129s0436, Bostr.3279s0007, Bostr.29827s0125, Bostr.7867s0368, Bostr.25849s0021,
Bostr.23794s0086, Bostr.2392s0033, Bostr.2128s0090, Bostr.29827s0210, Bostr.19424s0367, Bostr.25993s0356, Bostr.7903s0055, Bostr.18002s0001, Bostr.15654s0054, Bostr.0597s0082, Bostr.7867s0845, Bostr.19424s0036, Bostr.20129s0338, Bostr.20505s0021, Bostr.9600s0002, Bostr.25463s0317, Bostr.28243s0010, Bostr.0124s0110, Bostr.5022s0112, Bostr.22252s0285, Bostr.15654s0062, Bostr.30275s0464, Bostr.22252s0286, Bostr.7867s1479, Bostr.19427s0041,
Bostr.2570s0152, Bostr.10689s0018, Bostr.9638s0065, Bostr.26833s0127, Bostr.2983s0209, Bostr.13129s0226, Bostr.3288s0179, Bostr.0556s0488, Bostr.6251s0045, Bostr.19424s0357, Bostr.10040s0148, Bostr.13175s0080, Bostr.7903s0107, Bostr.1460s0178, Bostr.26675s0364, Bostr.26527s0340, Bostr.24399s0019, Bostr.10689s0105, Bostr.7867s0012, Bostr.7200s0170, Bostr.14419s0033, Bostr.10058s0014, Bostr.13404s0035, Bostr.12659s0371, Bostr.0568s0010,
Bostr.14547s0022, Bostr.19424s0325, Bostr.27991s0083, Bostr.25542s0122, Bostr.19424s0274, Bostr.1460s0141, Bostr.2570s0059, Bostr.29514s0016, Bostr.10040s0123, Bostr.2570s0252, Bostr.13722s0001, Bostr.26675s0119, Bostr.26527s0431, Bostr.13208s0036, Bostr.18351s0295, Bostr.1040s0059, Bostr.29223s0200, Bostr.3359s0116, Bostr.18351s0094, Bostr.0697s0054, Bostr.25993s0022, Bostr.24340s0019, Bostr.23341s0001, Bostr.15697s0262, Bostr.22252s0299,
Bostr.6864s0091, Bostr.3288s0165, Bostr.9638s0048, Bostr.13129s0430, Bostr.3877s0025, Bostr.14547s0020, Bostr.15774s0069, Bostr.20903s0001, Bostr.10040s0104, Bostr.0556s0588, Bostr.1460s0041, Bostr.2618s0043, Bostr.25542s0112, Bostr.13404s0066, Bostr.2021s0121, Bostr.2983s0020, Bostr.9600s0005, Bostr.18473s0363, Bostr.10273s0091, Bostr.10064s0048, Bostr.7128s0671, Bostr.0697s0147, Bostr.0597s0191, Bostr.3279s0032, Bostr.30275s0145,
Bostr.10040s0017, Bostr.29044s0092, Bostr.10040s0268, Bostr.18473s0225, Bostr.7867s1461, Bostr.9638s0072, Bostr.18473s0274, Bostr.25993s0576, Bostr.7867s1347, Bostr.0597s0100, Bostr.29044s0031, Bostr.12722s0008, Bostr.22157s0134, Bostr.7128s0290, Bostr.17775s0010, Bostr.26833s0930, Bostr.14547s0015, Bostr.9638s0057, Bostr.25542s0098, Bostr.0556s0470, Bostr.29223s0030, Bostr.0124s0007, Bostr.7867s1499, Bostr.0568s0222, Bostr.25219s0024,
Bostr.7128s0631, Bostr.26959s0169, Bostr.18606s0001, Bostr.30275s0181, Bostr.29827s0266, Bostr.19424s0413, Bostr.2570s0306, Bostr.26675s0108, Bostr.10273s0229, Bostr.25219s0416, Bostr.26959s0411, Bostr.25219s0299, Bostr.2570s0055, Bostr.2021s0069, Bostr.10064s0072
